Pyrroloquinoline quinone biosynthesis in Plasticicumulans lactativorans

Class: Cofactor biosynthesis. Proteins placed by automatic annotation (unreviewed entries).

Member: pyrroloquinoline-quinone synthase (EC 1.3.3.11). Genes: pqqC (EV699_111177, A0A4R2L9Y7)
  6-(2-amino-2-carboxyethyl)-7,8-dioxo-1,2,3,4,7,8-hexahydroquinoline-2,4-dicarboxylate + 3 O2 = pyrroloquinoline quinone + 2 H2O2 + 2 H2O + H(+) [RHEA:10692]
Member: PqqA peptide cyclase (EC 1.21.98.4). Genes: pqqE (EV699_111179, A0A4R2LDQ4)
  [PQQ precursor protein] + S-adenosyl-L-methionine = E-Y cross-linked-[PQQ precursor protein] + 5'-deoxyadenosine + L-methionine + H(+) [RHEA:56836]
Other members. Genes: EV699_111178 (A0A4R2L6S4), pqqB (EV699_111176, A0A4R2LNE6)
